UDP-N-acetylgalactosamine biosynthesis

Organism: Echinochloa crus-galli
Source: Plant Reactome R-ECG-1119386; GO: UDP-N-acetylgalactosamine biosynthetic process (GO:0019277)

Inferred computationally, by protein orthology, from the curated rice pathway; names of forms and residue numbers follow that pathway's proteins.

Part of: Secondary metabolism

Steps in order:

Reaction 1: Glucosamine--fructose-6-phosphate aminotransferase (isomerizing)
Equation: Fru(6)P + L-Gln → L-Glu + GlcN6P
Takes place in: cytosol
Enzyme or catalyst: Homologues of glucosamine--fructose-6-phosphate aminotransferase 1 (LOC_OS12G03720.1), L-glutamine:D-fructose-6-phosphate transaminase (isomerizing) activity (EC 2.6.1.16)
Where:
  Fru(6)P = beta-D-fructofuranose 6-phosphate(2-)
  L-Gln = L-glutamine zwitterion
  L-Glu = L-glutamate(1-)
  GlcN6P = alpha-D-glucosamine 6-phosphate(1-)
  Homologues of glucosamine--fructose-6-phosphate aminotransferase 1 (LOC_OS12G03720.1) = any of scaffold97.73, scaffold64.341, scaffold144.157, scaffold50.185
Leads to: step 2

Reaction 2: Glucosamine-phosphate N-acetyltransferase
Equation: Ac-CoA + GlcN6P → CoA-SH + AcGlcN6P
Takes place in: cytosol
Enzyme or catalyst: glucosamine 6-phosphate N-acetyltransferase, glucosamine 6-phosphate N-acetyltransferase activity (EC 2.3.1.4)
Where:
  Ac-CoA = acetyl-CoA(4-)
  CoA-SH = coenzyme A(4-)
  AcGlcN6P = N-acetyl-D-glucosamine 6-phosphate(2-)
  glucosamine 6-phosphate N-acetyltransferase = any of Homologues of glucosamine 6-phosphate N-acetyltransferase (LOC_Os09g31310.1), Homologues of glucosamine 6-phosphate N-acetyltransferase (LOC_Os02g48650.1)
  Homologues of glucosamine 6-phosphate N-acetyltransferase (LOC_Os09g31310.1) = any of scaffold29.364, scaffold53.335, scaffold53.338, scaffold16.190
  Homologues of glucosamine 6-phosphate N-acetyltransferase (LOC_Os02g48650.1) = any of scaffold2.1105, scaffold451.40
Leads to: step 3

Reaction 3: Phosphoacetylglucosamine mutase
Equation: AcGlcN6P → AcGlcN1P
Takes place in: cytosol
Enzyme or catalyst: Homologues of phosphoacetylglucosamine mutase (LOC_OS07G09720.1), phosphoacetylglucosamine mutase activity (EC 5.4.2.3)
Where:
  AcGlcN1P = N-acetyl-alpha-D-glucosamine 1-phosphate(2-)
  Homologues of phosphoacetylglucosamine mutase (LOC_OS07G09720.1) = any of scaffold164.80, scaffold4.268, scaffold36.169

Genes (13): scaffold144.157, scaffold16.190, scaffold164.80, scaffold2.1105, scaffold29.364, scaffold36.169, scaffold4.268, scaffold451.40, scaffold50.185, scaffold53.335, scaffold53.338, scaffold64.341, scaffold97.73